AGORA2 Bacteroides nordii ERR2221135: Pyrimidine catabolism
Organism: Bacteroides nordii ERR2221135
9 reactions and 8 genes.

1. DCMP Deaminase, EC 3.5.4.12
   dCMP + Water + proton <-> dUMP + Ammonium  (cytosol)
   Genes: ERR2221135.contigs.RAST.CDS.3194

2. 5-Nucleotidase (dUMP), EC 3.1.3.5, 3.1.3.89
   dUMP + Water -> Deoxyuridine + hydrogenphosphate  (cytosol)
   Genes: (ERR2221135.contigs.RAST.CDS.3494 or ERR2221135.contigs.RAST.CDS.3495 or ERR2221135.contigs.RAST.CDS.4588) or ERR2221135.contigs.RAST.CDS.2542

3. DUTP Diphosphatase, EC 3.6.1.-, 3.6.1.23, 3.6.1.9
   dUTP + Water -> dUMP + proton + Diphosphate  (cytosol)
   Genes: ERR2221135.contigs.RAST.CDS.2429 or ERR2221135.contigs.RAST.CDS.1735

4. 5-Nucleotidase (UMP), EC 3.1.3.5
   Water + UMP -> hydrogenphosphate + Uridine  (cytosol)
   Genes: ERR2221135.contigs.RAST.CDS.3494 or ERR2221135.contigs.RAST.CDS.3495 or ERR2221135.contigs.RAST.CDS.4588

5. 5-Nucleotidase (dCMP), EC 3.1.3.5, 3.1.3.89
   dCMP + Water -> Deoxycytidine + hydrogenphosphate  (cytosol)
   Genes: ERR2221135.contigs.RAST.CDS.3494 or ERR2221135.contigs.RAST.CDS.4588 or ERR2221135.contigs.RAST.CDS.3495

6. Deoxycytidine Deaminase, EC 3.5.4.5
   Deoxycytidine + Water + proton -> Deoxyuridine + Ammonium  (cytosol)
   Genes: ERR2221135.contigs.RAST.CDS.3914

7. 5-Nucleotidase (CMP), EC 3.1.3.5, 3.1.3.91
   CMP + Water -> Cytidine + hydrogenphosphate  (cytosol)
   Genes: ERR2221135.contigs.RAST.CDS.3495 or ERR2221135.contigs.RAST.CDS.4588 or ERR2221135.contigs.RAST.CDS.3494

8. Cytidine Deaminase, EC 3.5.4.5
   Cytidine + Water + proton -> Ammonium + Uridine  (cytosol)
   Genes: ERR2221135.contigs.RAST.CDS.3914

9. 5-Nucleotidase (dTMP), EC 3.1.3.35, 3.1.3.5, 3.1.3.89
   dTMP + Water -> hydrogenphosphate + Thymidine  (cytosol)
   Genes: ERR2221135.contigs.RAST.CDS.3494 or ERR2221135.contigs.RAST.CDS.3495 or ERR2221135.contigs.RAST.CDS.4588

Genes: ERR2221135.contigs.RAST.CDS.3914, ERR2221135.contigs.RAST.CDS.3194, ERR2221135.contigs.RAST.CDS.2429, ERR2221135.contigs.RAST.CDS.1735, ERR2221135.contigs.RAST.CDS.3494, ERR2221135.contigs.RAST.CDS.3495, ERR2221135.contigs.RAST.CDS.4588, ERR2221135.contigs.RAST.CDS.2542